Organism: Weissella thailandensis. Proteins placed by automatic annotation (unreviewed entries).

Sub-pathway: sn-glycerol 3-phosphate from glycerol
Step 1 of 1: glycerol kinase (EC 2.7.1.30). Genes: glpK (FOL01_0214, A0A1L6R983), glpK (FOL01_1363, A0A1L6RCM4)
  glycerol + ATP = sn-glycerol 3-phosphate + ADP + H(+) [RHEA:21644]

Pathway: glycerol degradation via glycerol kinase pathway (polyol metabolism) in Weissella thailandensis.
